Pathway: Ribosome biogenesis in eukaryotes - Mustela putorius furo (domestic ferret)
KEGG pathway mpuf03008
Organism: Mustela putorius furo (domestic ferret) (Eukaryotes > Animals > Mammals > Carnivora)
Derived from the reference map by orthology, which does not show that the pathway is active here.
Class: Genetic Information Processing > Translation

Ribosomes are the cellular factories responsible for making proteins. In eukaryotes, ribosome biogenesis involves the production and correct assembly of four rRNAs and about 80 ribosomal proteins. It requires hundreds of factors not present in the mature particle. In the absence of these proteins, ribosome biogenesis is stalled and cell growth is terminated even under optimal growth conditions. The primary pre-rRNA transcript is assembled into the 90S pre-ribosome, which contains both 40S and 60S assembly factors. Within this complex, the pre-rRNA is cleaved. pre-60S ribosomes are subjected to several sequential processing steps in the nucleoplasm involving numerous assembly intermediates before it is exported to the cytoplasm and matured into the 60S ribosomal subunit. The pre-40S ribosome is matured to the small ribosomal subunit in the cytoplasm by cleavage.

Genes:
POP1 (101670583): ribonucleases P\/MRP protein subunit POP1 isoform X1 [K01164; EC 3.1.26.5]
CSNK2A2 (101673634): casein kinase II subunit alpha' [K03097; EC 2.7.11.1]
CSNK2A1 (101684867): casein kinase II subunit alpha isoform X1 [K03097; EC 2.7.11.1]
CSNK2B (101680702): casein kinase II subunit beta isoform X1 [K03115]
EIF6 (101693523): translation initiation factor 6 [K03264]
POP5 (101681802): ribonuclease P\/MRP protein subunit POP5 [K03537; EC 3.1.26.5]
POP4 (101681008): ribonuclease P protein subunit p29 isoform X2 [K03538; EC 3.1.26.5]
101691359: ribonuclease P protein subunit p29-like [K03538; EC 3.1.26.5]
RPP30 (101676089): ribonuclease P protein subunit p30 isoform X1 [K03539; EC 3.1.26.5]
DROSHA (101673701): ribonuclease 3 isoform X1 [K03685; EC 3.1.26.3]
GTPBP4 (101673775): nucleolar GTP-binding protein [K06943]
RIOK1 (101675508): serine\/threonine-protein kinase RIO1 isoform X1 [K07178; EC 2.7.11.1]
RIOK2 (101683534): serine\/threonine-protein kinase RIO2 isoform X1 [K07179; EC 2.7.11.1]
NMD3 (101672335): 60S ribosomal export protein NMD3 [K07562]
RAN (101690738): GTP-binding nuclear protein Ran [K07936]
RCL1 (101672198): RNA 3'-terminal phosphate cyclase-like protein [K11108]
GAR1 (101683837): H/ACA ribonucleoprotein complex subunit 1 [K11128]
NHP2 (101688488): H/ACA ribonucleoprotein complex subunit 2 [K11129]
NOP10 (101676487): H/ACA ribonucleoprotein complex subunit 3 [K11130]
DKC1 (101687615): H/ACA ribonucleoprotein complex subunit 4 [K11131; EC 5.4.99.-]
NOB1 (101688807): RNA-binding protein NOB1 [K11883]
XRN1 (101672132): 5'-3' exoribonuclease 1 isoform X1 [K12618; EC 3.1.13.-]
XRN2 (101682883): 5'-3' exoribonuclease 2 [K12619; EC 3.1.13.-]
SNU13 (101679049): U4/U6 small nuclear ribonucleoprotein SNU13 [K12845]
REXO2 (101682761): oligoribonuclease [K13288; EC 3.1.-.-]
NXF5 (101679560): nuclear RNA export factor 5 [K14284]
NXF1 (101684398): nuclear RNA export factor 1 [K14284]
NXT1 (101679069): NTF2-related export protein 1 [K14285]
NXT2 (101680646): NTF2-related export protein 2 isoform X1 [K14285]
XPO1 (101693147): exportin-1 [K14290]
NAT10 (101681437): N-acetyltransferase 10 [K14521; EC 2.3.1.-]
RPP38 (101690547): ribonuclease P protein subunit p38 [K14523; EC 3.1.26.5]
RPP25 (101680078): ribonuclease P protein subunit p25 [K14525; EC 3.1.26.5]
RPP25L (101682072): ribonuclease P protein subunit p25-like protein [K14525; EC 3.1.26.5]
POP7 (101678494): ribonuclease P protein subunit p20 [K14527; EC 3.1.26.5]
RPP40 (101692338): ribonuclease P protein subunit p40 isoform X1 [K14530; EC 3.1.26.5]
EFL1 (101684372): ribosome assembly protein 1 [K14536; EC 3.6.5.-]
GNL2 (101692953): nuclear GTP-binding protein [K14537]
GNL3L (101677780): nuclear GTP-binding protein [K14538]
GNL3 (101684838): nuclear GTP-binding protein [K14538]
LSG1 (101692014): large subunit GTPase 1 [K14539; EC 3.6.1.-]
NOL6 (101693059): U3 small nucleolar RNA-associated protein 22 [K14544]
RRP7A (101694103): ribosomal RNA-processing protein 7 [K14545]
WDR43 (101676405): U3 small nucleolar RNA-associated protein 5 [K14546]
UTP4 (101682649): U3 small nucleolar RNA-associated protein 4 [K14548]
UTP15 (101673731): U3 small nucleolar RNA-associated protein 15 [K14549]
HEATR1 (101676494): U3 small nucleolar RNA-associated protein 10 [K14550]
WDR75 (101692288): NET1-associated nuclear protein 1 (U3 small nucleolar RNA-associated protein 17) [K14552]
UTP18 (101673228): U3 small nucleolar RNA-associated protein 18 [K14553]
WDR36 (101687060): U3 small nucleolar RNA-associated protein 21 [K14554]
TBL3 (101680150): U3 small nucleolar RNA-associated protein 13 [K14555]
WDR3 (101683043): U3 small nucleolar RNA-associated protein 12 [K14556]
UTP6 (101691100): U3 small nucleolar RNA-associated protein 6 [K14557]
PWP2 (101673802): periodic tryptophan protein 2 [K14558]
MPHOSPH10 (101694051): U3 small nucleolar RNA-associated protein MPP10 [K14559]
IMP3 (101684631): U3 small nucleolar ribonucleoprotein protein IMP3 [K14560]
IMP4 (101691871): U3 small nucleolar ribonucleoprotein protein IMP4 [K14561]
TCOF1 (101688399): Treacher Collins syndrome protein [K14562]
101688613: Treacher Collins syndrome protein [K14562]
FBLL1 (101684932): rRNA 2'-O-methyltransferase fibrillarin [K14563; EC 2.1.1.-]
FBL (101690552): rRNA 2'-O-methyltransferase fibrillarin [K14563; EC 2.1.1.-]
NOP56 (101674887): nucleolar protein 56 [K14564]
NOP58 (101681751): nucleolar protein 58 [K14565]
FCF1 (101691621): U3 small nucleolar RNA-associated protein 24 [K14566]
UTP14A (101687622): U3 small nucleolar RNA-associated protein 14 [K14567]
EMG1 (101677153): ribosomal RNA small subunit methyltransferase NEP1 [K14568; EC 2.1.1.260]
BMS1 (101681494): ribosome biogenesis protein BMS1 [K14569]
REXO5 (101675108): RNA exonuclease [K14570; EC 3.1.-.-]
REXO1 (101689033): RNA exonuclease [K14570; EC 3.1.-.-]
NVL (101677423): ribosome biogenesis ATPase [K14571]
MDN1 (101685571): midasin [K14572]
RBM28 (101675258): nucleolar protein 4 [K14573]
SBDS (101684937): ribosome maturation protein SDO1 [K14574]
AFG2A (101693723): ATPase family gene 2 protein homolog A [K14575]
101685995: adenylate kinase isoenzyme 6-like [K18532; EC 2.7.4.3]
AK6 (102314696): adenylate kinase isoenzyme 6 [K18532; EC 2.7.4.3]
